Citrate cycle (TCA cycle) - Moorena producens
KEGG pathway mpro00020
Organism: Moorena producens (Prokaryotes > Bacteria > Cyanobacteriota > Moorena)
Derived from the reference map by orthology, which does not show that the pathway is active here.
Class: Metabolism > Carbohydrate metabolism

The citrate cycle (TCA cycle, Krebs cycle) is an important aerobic pathway for the final steps of the oxidation of carbohydrates and fatty acids. The cycle starts with acetyl-CoA, the activated form of acetate, derived from glycolysis and pyruvate oxidation for carbohydrates and from beta oxidation of fatty acids. The two-carbon acetyl group in acetyl-CoA is transferred to the four-carbon compound of oxaloacetate to form the six-carbon compound of citrate. In a series of reactions two carbons in citrate are oxidized to CO2 and the reaction pathway supplies NADH for use in the oxidative phosphorylation and other metabolic processes. The pathway also supplies important precursor metabolites including 2-oxoglutarate. At the end of the cycle the remaining four-carbon part is transformed back to oxaloacetate. According to the genome sequence data, many organisms seem to lack genes for the full cycle, but contain genes for specific segments.

Citrate cycle, first carbon oxidation, oxaloacetate => 2-oxoglutarate (module M00010, complete in this genome)
(1) Oxaloacetate + Acetyl-CoA <=> Citrate. Citrate + CoA <=> Acetyl-CoA + H2O + Oxaloacetate (R00351, EC 2.3.3.1). Catalysed by citrate synthase: BJP34_28970.
(2) Citrate <=> Isocitrate. Citrate <=> cis-Aconitate + H2O (R01325, EC 4.2.1.3). Catalysed by aconitate hydratase 2 / 2-methylisocitrate dehydratase: BJP34_14295. Then: Isocitrate <=> cis-Aconitate + H2O (R01900, EC 4.2.1.3). Catalysed by aconitate hydratase 2 / 2-methylisocitrate dehydratase: BJP34_14295. Alternatively: Citrate <=> Isocitrate (R01324, EC 4.2.1.3). Catalysed by aconitate hydratase 2 / 2-methylisocitrate dehydratase: BJP34_14295.
(3) Isocitrate => 2-Oxoglutarate. Isocitrate + NADP+ <=> Oxalosuccinate + NADPH + H+ (R01899, EC 1.1.1.42). Catalysed by isocitrate dehydrogenase: BJP34_28335. Then: Oxalosuccinate <=> 2-Oxoglutarate + CO2 (R00268, EC 1.1.1.42). Catalysed by isocitrate dehydrogenase: BJP34_28335. Alternatively: Isocitrate + NADP+ <=> 2-Oxoglutarate + CO2 + NADPH + H+ (R00267, EC 1.1.1.42). Catalysed by isocitrate dehydrogenase: BJP34_28335.

Pyruvate oxidation, pyruvate => acetyl-CoA (module M00307, complete in this genome)
(1) Pyruvate + Thiamin diphosphate => 2-(alpha-Hydroxyethyl)thiamine diphosphate. Pyruvate + Thiamin diphosphate <=> 2-(alpha-Hydroxyethyl)thiamine diphosphate + CO2 (R00014, EC 1.2.4.1). Catalysed by pyruvate dehydrogenase E1 component subunit alpha: BJP34_18525; pyruvate dehydrogenase E1 component subunit beta: BJP34_22515.
(2) 2-(alpha-Hydroxyethyl)thiamine diphosphate + Enzyme N6-(lipoyl)lysine <=> [Dihydrolipoyllysine-residue acetyltransferase] S-acetyldihydrolipoyllysine + Thiamin diphosphate (R03270, EC 1.2.4.1). Catalysed by pyruvate dehydrogenase E1 component subunit alpha: BJP34_18525; pyruvate dehydrogenase E1 component subunit beta: BJP34_22515.
(3) [Dihydrolipoyllysine-residue acetyltransferase] S-acetyldihydrolipoyllysine <=> Acetyl-CoA + Enzyme N6-(dihydrolipoyl)lysine. Acetyl-CoA + Enzyme N6-(dihydrolipoyl)lysine <=> CoA + [Dihydrolipoyllysine-residue acetyltransferase] S-acetyldihydrolipoyllysine (R02569, EC 2.3.1.12). Catalysed by pyruvate dehydrogenase E2 component (dihydrolipoyllysine-residue acetyltransferase): BJP34_05370.
- Alternative to steps 1-3: Pyruvate => Acetyl-CoA. Pyruvate + CoA + NAD+ <=> Acetyl-CoA + CO2 + NADH + H+ (R00209, EC 1.2.1.104). Catalysed by pyruvate dehydrogenase E1 component subunit alpha: BJP34_18525; pyruvate dehydrogenase E1 component subunit beta: BJP34_22515; dihydrolipoyl dehydrogenase: BJP34_20940; pyruvate dehydrogenase E2 component (dihydrolipoyllysine-residue acetyltransferase): BJP34_05370.
(4) Enzyme N6-(dihydrolipoyl)lysine <=> Enzyme N6-(lipoyl)lysine. Enzyme N6-(dihydrolipoyl)lysine + NAD+ <=> Enzyme N6-(lipoyl)lysine + NADH + H+ (R07618, EC 1.8.1.4). Catalysed by dihydrolipoyl dehydrogenase: BJP34_20940.

Citrate cycle (TCA cycle, Krebs cycle) (module M00009, partly present)
(1) Acetyl-CoA + Oxaloacetate <=> Citrate. Reaction R00351 (BJP34_28970), as in step 1 of module M00010.
(2) Citrate <=> Isocitrate. Reaction R01325 (BJP34_14295), as in step 2 of module M00010. Then: Reaction R01900 (BJP34_14295), as in step 2 of module M00010. Alternatively: Reaction R01324 (BJP34_14295), as in step 2 of module M00010.
(3) Isocitrate => 2-Oxoglutarate. Reaction R01899 (BJP34_28335), as in step 3 of module M00010. Then: Reaction R00268 (BJP34_28335), as in step 3 of module M00010. Alternatively: Reaction R00267 (BJP34_28335), as in step 3 of module M00010.
(4) 2-Oxoglutarate + Enzyme N6-(lipoyl)lysine => [Dihydrolipoyllysine-residue succinyltransferase] S-succinyldihydrolipoyllysine. Reaction R00621 then R03316 or R01700. No gene is listed for this step.
(5) [Dihydrolipoyllysine-residue succinyltransferase] S-succinyldihydrolipoyllysine <=> Succinyl-CoA + Enzyme N6-(dihydrolipoyl)lysine. Reaction R02570. No gene is listed for this step.
(6) Enzyme N6-(dihydrolipoyl)lysine <=> Enzyme N6-(lipoyl)lysine. Reaction R07618 (BJP34_20940), as in step 4 of module M00307.
(7) Succinyl-CoA <=> Succinate. ATP + Succinate + CoA <=> ADP + Orthophosphate + Succinyl-CoA (R00405, EC 6.2.1.5). Catalysed by succinyl-CoA synthetase alpha subunit: BJP34_29010; succinyl-CoA synthetase beta subunit: BJP34_29015.
(8) Succinate <=> Fumarate. Quinone + Succinate <=> Hydroquinone + Fumarate (R02164, EC 1.3.5.1). Catalysed by succinate dehydrogenase flavoprotein subunit: BJP34_34905; succinate dehydrogenase iron-sulfur subunit: BJP34_07090; succinate dehydrogenase cytochrome b subunit: BJP34_31815.
(9) Fumarate <=> (S)-Malate. (S)-Malate <=> Fumarate + H2O (R01082, EC 4.2.1.2). Catalysed by fumarate hydratase, class II: BJP34_23360.
(10) (S)-Malate <=> Oxaloacetate. (S)-Malate + NAD+ <=> Oxaloacetate + NADH + H+ (R00342, EC 1.1.1.37). Catalysed by malate dehydrogenase: BJP34_06010.

Compounds on the reference map, across all species
Pyruvate; Acetyl-CoA; 2-Oxoglutarate; Oxaloacetate; Succinate; Thiamin diphosphate; Phosphoenolpyruvate; Succinyl-CoA; Fumarate; (S)-Malate; Citrate; Isocitrate; cis-Aconitate; 2-(alpha-Hydroxyethyl)thiamine diphosphate; Oxalosuccinate; 3-Carboxy-1-hydroxypropyl-ThPP; Enzyme N6-(lipoyl)lysine; Enzyme N6-(dihydrolipoyl)lysine; [Dihydrolipoyllysine-residue succinyltransferase] S-succinyldihydrolipoyllysine; [Dihydrolipoyllysine-residue acetyltransferase] S-acetyldihydrolipoyllysine

Modules complete in this genome
- Citrate cycle, first carbon oxidation, oxaloacetate => 2-oxoglutarate (M00010)
- Pyruvate oxidation, pyruvate => acetyl-CoA (M00307)

Related pathways
- Glycolysis / Gluconeogenesis; Ascorbate and aldarate metabolism; Fatty acid biosynthesis; Fatty acid degradation; Oxidative phosphorylation; Arginine biosynthesis; Alanine, aspartate and glutamate metabolism; Valine, leucine and isoleucine degradation; Tyrosine metabolism; D-Amino acid metabolism; Glyoxylate and dicarboxylate metabolism
